TCA cycle in Selaginella moellendorffii

Organism: Selaginella moellendorffii. PlantSEED functional roles with their genes and reactions; genes were assigned by protein similarity to curated Arabidopsis enzymes.

NAD-dependent malic enzyme (EC 1.1.1.38)
  genes: 176472
  NAD + L-Malate <=> NADH + CO2 + Pyruvate
Dihydrolipoamide acetyltransferase component of pyruvate dehydrogenase complex (EC 2.3.1.12)
  genes: 99356, 94277, 77384, 227145
  NAD + CoA + Pyruvate <=> NADH + CO2 + Acetyl-CoA
Dihydrolipoamide dehydrogenase of pyruvate dehydrogenase complex (EC 1.8.1.4)
  genes: 116004
  NAD + CoA + Pyruvate <=> NADH + CO2 + Acetyl-CoA
Pyruvate dehydrogenase E1 component alpha subunit (EC 1.2.4.1)
  genes: 404036, 404383, 96403, 227859
  NAD + CoA + Pyruvate <=> NADH + CO2 + Acetyl-CoA
Pyruvate dehydrogenase E1 component beta subunit (EC 1.2.4.1)
  genes: 111224, 230614, 153433, 419340, 268056
  NAD + CoA + Pyruvate <=> NADH + CO2 + Acetyl-CoA
Citrate synthase (si) (EC 2.3.3.1)
  genes: 266549, 93920, 411022, 146083
  CoA + H+ + Citrate <=> H2O + Acetyl-CoA + Oxaloacetate
Malate dehydrogenase (EC 1.1.1.37)
  genes: 89860, 270780, 133026, 90290, 271992
  NAD + L-Malate <=> NADH + Oxaloacetate + H+
Succinyl-CoA ligase [ADP-forming] alpha chain (EC 6.2.1.5)
  genes: 405593
  ATP + CoA + Succinate <=> ADP + Phosphate + Succinyl-CoA
Succinyl-CoA ligase [ADP-forming] beta chain (EC 6.2.1.5)
  genes: 419323
  ATP + CoA + Succinate <=> ADP + Phosphate + Succinyl-CoA
2-oxoglutarate dehydrogenase E1 component (EC 1.2.4.2)
  genes: 83943, 93779
  NAD + CoA + 2-Oxoglutarate <=> NADH + CO2 + Succinyl-CoA
Dihydrolipoamide dehydrogenase of 2-oxoglutarate dehydrogenase (EC 1.8.1.4)
  genes: 445122
  NAD + CoA + 2-Oxoglutarate <=> NADH + CO2 + Succinyl-CoA
Dihydrolipoamide succinyltransferase component (E2) of 2-oxoglutarate dehydrogenase complex (EC 2.3.1.61)
  genes: 163943
  NAD + CoA + 2-Oxoglutarate <=> NADH + CO2 + Succinyl-CoA
Malate synthase (EC 2.3.3.9)
  genes: 229879
  CoA + H+ + L-Malate <=> H2O + Acetyl-CoA + Glyoxalate
Isocitrate lyase (EC 4.1.3.1), group II (plants and fungi)
  genes: 420727
  D-threo-Isocitric acid <=> Succinate + Glyoxalate
Fumarate hydratase class II (EC 4.2.1.2)
  genes: 113300
  L-Malate <=> H2O + Fumarate
Aconitate hydratase (EC 4.2.1.3)
  genes: 443331, 132907
  D-threo-Isocitric acid <=> H2O + cis-Aconitate
  Citrate <=> H2O + cis-Aconitate
Succinate dehydrogenase (ubiquinone) flavoprotein subunit SDH1/SDHA (EC 1.3.5.1)
  genes: 440964
  Succinate + Ubiquinone-8 => Fumarate + Ubiquinol-8
Succinate dehydrogenase (ubiquinone) iron-sulfur subunit SDH2/SDHB (EC 1.3.5.1)
  genes: 118126, 108358, 85593, 57580, 82638, 86191
  Succinate + Ubiquinone-8 => Fumarate + Ubiquinol-8
Succinate dehydrogenase (ubiquinone) plant-specific subunit SDH5
  genes: 439230
  Succinate + Ubiquinone-8 => Fumarate + Ubiquinol-8
Succinate dehydrogenase (ubiquinone) plant-specific subunit SDH6
  genes: 403366
  Succinate + Ubiquinone-8 => Fumarate + Ubiquinol-8
Pyruvate decarboxylase (EC 4.1.1.1)
  genes: 157772, 417069, 80644, 406669
  Pyruvate + H+ => CO2 + Acetaldehyde
Acetolactate synthase large subunit (EC 2.2.1.6)
  genes: 90109, 269200
  2 Pyruvate + H+ => CO2 + (S)-2-Acetolactate
  Pyruvate + H+ + 2-Oxobutyrate => CO2 + 2-Aceto-2-hydroxybutanoate
Acetolactate synthase small subunit (EC 2.2.1.6)
  genes: 107328
  2 Pyruvate + H+ => CO2 + (S)-2-Acetolactate
  Pyruvate + H+ + 2-Oxobutyrate => CO2 + 2-Aceto-2-hydroxybutanoate

Class: Central Carbon

MetaCyc pathways covered: glyoxylate cycle; TCA cycle II (plants and fungi)